Organism: Acinetobacter schindleri NIPH 900. Proteins placed by automatic annotation (unreviewed entries).

Member: cysteine desulfurase (EC 2.8.1.7). Genes: iscS (F965_00643, N8XZC1)
  (sulfur carrier)-H + L-cysteine = (sulfur carrier)-SH + L-alanine [RHEA:43892]

Pathway: iron-sulfur cluster biosynthesis (cofactor biosynthesis) in Acinetobacter schindleri NIPH 900.
